IMP biosynthesis via salvage pathway in Calidifontibacter indicus

Class: Purine metabolism. Proteins placed by automatic annotation (unreviewed entries).

Sub-pathway: IMP from hypoxanthine
Step 1 of 1: hypoxanthine phosphoribosyltransferase (EC 2.4.2.8). Genes: DFJ65_0970 (A0A3D9UPQ2)
  GMP + diphosphate = guanine + 5-phospho-alpha-D-ribose 1-diphosphate [RHEA:25424]
  IMP + diphosphate = hypoxanthine + 5-phospho-alpha-D-ribose 1-diphosphate [RHEA:17973]
